Serine biosynthesis in Dialister massiliensis Marseille-P5638

Genome GCF_900343095.1 (Negativicutes); 3 of 4 orthologous groups present.

- SerA, Phosphoglycerate dehydrogenase (COG0111; EC 1.1.1.95): DHT67_RS03495 (WP_108849951.1, 314 aa), DHT67_RS04210 (WP_022381505.1, 314 aa), DHT67_RS10335 (WP_022381708.1, 529 aa)
- SerC, Phosphoserine aminotransferase (COG1932; EC 2.6.1.52): DHT67_RS10340 (WP_108850809.1, 356 aa)
- GlyA, Glycine/serine hydroxymethyltransferase (COG0112; EC 2.1.2.1): DHT67_RS01945 (WP_022381967.1, 412 aa)
Not found in this genome: SerB (COG0560)
